A KEGG organism pathway
Organism: Taeniopygia guttata (zebra finch) (Eukaryotes > Animals > Birds > Passeriformes)
Projected from a reference pathway through KEGG orthologs, so not all of it need apply to this organism.

Genes
* POLD2 (100221195): DNA polymerase delta subunit 2 [K02328]
* SSBP1 (100190579): single-strand DNA-binding protein [K03111]
* POLD3 (100221313): DNA polymerase delta subunit 3 isoform X1 [K03504]
* POLD4 (115495412): DNA polymerase delta subunit 4 [K03505]
* PCNA (100190577): proliferating cell nuclear antigen [K04802]
* RPA1 (100230990): replication protein A 70 kDa DNA-binding subunit [K07466]
* MLH1 (100232198): DNA mismatch repair protein MLH1 [K08734]
* MSH2 (100226839): DNA mismatch repair protein MSH2 [K08735]
* MSH3 (100220355): DNA mismatch repair protein MSH3 [K08736]
* MSH6 (100227810): DNA mismatch repair protein MSH6 [K08737]
* MLH3 (100230617): DNA mismatch repair protein MLH3 [K08739]
* RPA2 (100230445): replication factor A2 [K10739]
* RPA3 (101234043): replication factor A3 [K10740]
* EXO1 (100231784): exonuclease 1 [K10746; EC 3.1.-.-]
* RFC1 (100221752): replication factor C subunit 1 [K10754]
* RFC4 (100227869): replication factor C subunit 2/4 [K10755]
* RFC2 (100231971): replication factor C subunit 2/4 [K10755]
* RFC5 (100220510): replication factor C subunit 3/5 [K10756]
* RFC3 (100225307): replication factor C subunit 3/5 [K10756]
* PMS2 (100190050): DNA mismatch repair protein PMS2 [K10858]

This pathway is Mismatch repair - Taeniopygia guttata (zebra finch).
KEGG pathway tgu03430
Class: Genetic Information Processing > Replication and repair
